# Dynll1
Organism: Mus musculus (translated from human by orthology)
Modification: phosphorylation
Evidence: text mining, prediction, high-throughput screens or automatic expansion of pathway diagrams; not curated as such by hand; the effect may be indirect
Protein name: Dynein light chain 1, cytoplasmic

Proteins and sites reported downstream:
1. Ppp1r12a: Thr852 [REACH; PMID 18648664]